Glycolate biosynthesis in Shewanella frigidimarina NCIMB 400

Class: Organic acid metabolism. Proteins placed by automatic annotation (unreviewed entries).

Sub-pathway: glycolate from 2-phosphoglycolate
Step 1 of 1: phosphoglycolate phosphatase (EC 3.1.3.18). Genes: gph (Sfri_0382, Q088S0)
  2-phosphoglycolate + H2O = glycolate + phosphate [RHEA:14369]
